L-serine biosynthesis in Winogradskyella ouciana

Class: Amino-acid biosynthesis. Proteins placed by automatic annotation (unreviewed entries).

Sub-pathway: L-serine from 3-phospho-D-glycerate
Step 2 of 3: phosphoserine transaminase (EC 2.6.1.52). Genes: serC (F1003_01330, A0A7K1G8F3)
  O-phospho-L-serine + 2-oxoglutarate = 3-phosphooxypyruvate + L-glutamate [RHEA:14329]
  4-(phosphooxy)-L-threonine + 2-oxoglutarate = (R)-3-hydroxy-2-oxo-4-phosphooxybutanoate + L-glutamate [RHEA:16573]
Step 3 of 3: phosphoserine phosphatase (EC 3.1.3.3). Genes: serB (F1003_02350, A0A7K1G9C9)
  O-phospho-L-serine + H2O = L-serine + phosphate [RHEA:21208]
  O-phospho-D-serine + H2O = D-serine + phosphate [RHEA:24873]
